Organism: Thiohalobacter thiocyanaticus. Proteins placed by automatic annotation (unreviewed entries).

Sub-pathway: UDP from UMP (UMPK route)
Step 1 of 1: UMP kinase (EC 2.7.4.22). Genes: pyrH (FOKN1_2078, A0A1Z4VSY8), pyrH (D6C00_14965, A0A426QEB6)
  UMP + ATP = UDP + ADP [RHEA:24400]

Sub-pathway: CTP from UDP
Step 2 of 2: CTP synthase (glutamine hydrolyzing) (EC 6.3.4.2). Genes: pyrG (FOKN1_2058, A0A1Z4VSW1), pyrG (D6C00_14885, A0A426QE54)
  UTP + L-glutamine + ATP + H2O = CTP + L-glutamate + ADP + phosphate + 2 H(+) [RHEA:26426]
  UTP + NH4(+) + ATP = CTP + ADP + phosphate + 2 H(+) [RHEA:16597]
  L-glutamine + H2O = L-glutamate + NH4(+) [RHEA:15889]

Pathway: CTP biosynthesis via de novo pathway (pyrimidine metabolism) in Thiohalobacter thiocyanaticus.
